# Protein biosynthesis > ribosome biogenesis > large ribosomal subunit (LSU) > LSU proteome > component RPL5

Organism: Petunia axillaris
Source: MapMan bin assignment (PLAZA 5.0)

Genes assigned to this bin (3):
- Peaxi162Scf00372g00069
- Peaxi162Scf00995g00323
- Peaxi162Scf01242g00022

Identifier: 17.1.2.1.3
Parent bin: Protein biosynthesis > ribosome biogenesis > large ribosomal subunit (LSU) > LSU proteome
